Organism: Populus trichocarpa
Source: MapMan bin assignment (PLAZA 5.0)

Genes assigned to this bin (2):
- LOC7471503 (ubiquitin carboxyl-terminal hydrolase 4)
- LOC7490209 (ubiquitin carboxyl-terminal hydrolase 4)

MapMan bin: Protein homeostasis > ubiquitin-proteasome system > ubiquitin-fold protein deconjugation > ubiquitin deconjugation > UBP deubiquitinase activities > deubiquitinase (UBP3-4)
Identifier: 19.2.3.1.1.2
Parent bin: Protein homeostasis > ubiquitin-proteasome system > ubiquitin-fold protein deconjugation > ubiquitin deconjugation > UBP deubiquitinase activities
